Organism: Niallia circulans FDAARGOS 783, genome GCF_013267435.1 (Bacilli); 9 of 10 orthologous groups of one pathway present.

- PyrB, Asparta (COG0540; Hte carbamoyltransferase, catalytic subunit): FOC77_RS10285 (WP_047939933.1, 312 aa)
- AllB, Dihydroorotase (COG0044; EC 3.5.2.3): FOC77_RS10290 (WP_061796758.1, 428 aa), FOC77_RS13230 (WP_047943427.1, 438 aa), FOC77_RS23155 (WP_061799390.1, 481 aa)
  (S)-dihydroorotate + H2O = N-carbamoyl-L-aspartate + H(+)
- PyrD, Dihydroorotate dehydrogenase (COG0167; EC 1.3.5.2): FOC77_RS10310 (WP_061796750.1, 313 aa), FOC77_RS23160 (WP_061799392.1, 303 aa)
  (S)-dihydroorotate + a quinone = orotate + a quinol
- PyrE, Orotate phosphoribosyltransferase (COG0461; EC 2.4.2.10): FOC77_RS10320 (WP_061796748.1, 206 aa)
  orotidine 5'-phosphate + diphosphate = orotate + 5-phospho-alpha-D-ribose 1-diphosphate
- PyrF, Orotidine-5'-phosphate decarboxylase (COG0284; EC 4.1.1.23): FOC77_RS10315 (WP_047939939.1, 238 aa)
  orotidine 5'-phosphate + H(+) = UMP + CO2
- Adk, Adenylate kinase (COG0563; EC 2.7.4.3): FOC77_RS01390 (WP_061800912.1, 216 aa), FOC77_RS14210 (WP_061796535.1, 172 aa)
  AMP + ATP = 2 ADP
- PyrH, Uridylate kinase (COG0528; EC 2.7.4.22): FOC77_RS10850 (WP_047940275.1, 244 aa)
  UMP + ATP = UDP + ADP
- Ndk, Nucleoside diphosphate kinase (COG0105; EC 2.7.4.6): FOC77_RS15865 (WP_047940364.1, 148 aa)
  (1) a ribonucleoside 5'-diphosphate + ATP = a ribonucleoside 5'-triphosphate + ADP. (2) a 2'-deoxyribonucleoside 5'-diphosphate + ATP = a 2'-deoxyribonucleoside 5'-triphosphate + ADP
- PyrG, CTP synthase (UTP-ammonia lyase) (COG0504; EC 6.3.4.2): FOC77_RS24215 (WP_047940764.1, 534 aa)
  UTP + L-glutamine + ATP + H2O = CTP + L-glutamate + ADP + phosphate + 2 H(+)
Not found in this genome: PyrC (COG0418)

Pathway or system: Pyrimidine biosynthesis.
